XMP biosynthesis via de novo pathway in Syphacia muris

Class: Purine metabolism. Proteins placed by automatic annotation (unreviewed entries).

Sub-pathway: XMP from IMP
Step 1 of 1: IMP dehydrogenase (EC 1.1.1.205). Genes: A0A0N5ATM6
  IMP + NAD(+) + H2O = XMP + NADH + H(+) [RHEA:11708]
